Propanoate degradation in Mycolicibacterium aromaticivorans JS19b1 = JCM 16368

Class: Organic acid metabolism. Proteins placed by automatic annotation (unreviewed entries).

Member: aconitate hydratase (EC 4.2.1.3); 2-methylisocitrate dehydratase (EC 4.2.1.99). Genes: acnA (Y900_000735, A0A064CCT3)
  citrate = D-threo-isocitrate [RHEA:10336]
  (2S,3R)-3-hydroxybutane-1,2,3-tricarboxylate = 2-methyl-cis-aconitate + H2O [RHEA:17941]
Member: 2-methylisocitrate dehydratase (EC 4.2.1.99). Genes: leuC (Y900_003775, A0A064CBS4)
  (2S,3R)-3-hydroxybutane-1,2,3-tricarboxylate = 2-methyl-cis-aconitate + H2O [RHEA:17941]
